TRNA-queuosine biosynthesis in Flavobacterium hiemivividum

Class: tRNA modification. Proteins placed by automatic annotation (unreviewed entries).

Member: tRNA-guanosine(34) preQ1 transglycosylase (EC 2.4.2.29). Genes: tgt (E0F98_11660, A0A4R5CRR3)
  7-aminomethyl-7-carbaguanine + guanosine(34) in tRNA = 7-aminomethyl-7-carbaguanosine(34) in tRNA + guanine [RHEA:24104]
Member: S-adenosylmethionine:tRNA ribosyltransferase-isomerase (EC 2.4.99.17). Genes: queA (E0F98_12255, A0A4V2Z0Y9)
  7-aminomethyl-7-carbaguanosine(34) in tRNA + S-adenosyl-L-methionine = epoxyqueuosine(34) in tRNA + adenine + L-methionine + 2 H(+) [RHEA:32155]
Member: epoxyqueuosine reductase (EC 1.17.99.6). Genes: queG (E0F98_01935, A0A4R5CZR4)
  epoxyqueuosine(34) in tRNA + AH2 = queuosine(34) in tRNA + A + H2O [RHEA:32159]
